Pyridoxal 5'-phosphate salvage in Rhodococcus oxybenzonivorans

Class: Cofactor metabolism. Proteins placed by automatic annotation (unreviewed entries).

Sub-pathway: pyridoxal 5'-phosphate from pyridoxine 5'-phosphate
Step 1 of 1: pyridoxal 5'-phosphate synthase (EC 1.4.3.5). Genes: pdxH (CBI38_06555, A0A2S2C3J1)
  pyridoxine 5'-phosphate + O2 = pyridoxal 5'-phosphate + H2O2 [RHEA:15149]
  pyridoxamine 5'-phosphate + O2 + H2O = pyridoxal 5'-phosphate + H2O2 + NH4(+) [RHEA:15817]
